MapMan bin: Secondary metabolism > terpenoids > mevalonate pathway > phosphomevalonate kinase
Species: Avicennia marina
Database: MapMan bin assignment (PLAZA 5.0)
Identifier: 9.1.1.5
Parent bin: Secondary metabolism > terpenoids > mevalonate pathway

Genes assigned to this bin (1):
- MSTRG.1794
